Pathway: fosinopril pharmacodynamics pathway
Species: Pan paniscus
Database: Rat Genome Database Pathway Ontology annotations
Description: The pathway of fosinopril-target interaction and of the biochemical or physiological responses to drug. The drug is an ACE inhibitor used for the treatment of hypertension. Genetic variations can cause differences in the response of the organism to the drug.
Identifier: PW:0002024
Parent terms: is a ACE inhibitor pharmacodynamics pathway; is a fosinopril drug pathway
Evidence codes: ISO sequence orthology

Genes annotated directly: ISO from SMPDB (4):
- ACE (angiotensin I converting enzyme)
- AGT (angiotensinogen)
- AGTR1 (angiotensin II receptor type 1)
- REN (renin)
